A KEGG organism pathway
Organism: Halobaculum roseum (Prokaryotes > Archaea > Methanobacteriota > Halobaculum)
Genes are placed on KEGG's reference pathway by orthology. The organism may not use every step.

Reactions:
* 3-Oxo-OPC8-CoA => OPC6-CoA. OPC6-CoA + Acetyl-CoA <=> CoA + 3-Oxo-OPC8-CoA (R07891, EC 2.3.1.16). Catalysed by acetyl-CoA acyltransferase: K6T36_07835.
* 3-Oxo-OPC6-CoA => OPC4-CoA. OPC4-CoA + Acetyl-CoA <=> CoA + 3-Oxo-OPC6-CoA (R07895, EC 2.3.1.16). Catalysed by acetyl-CoA acyltransferase: K6T36_07835.
* 3-Oxo-OPC4-CoA => (+)-7-Isojasmonic acid CoA. (+)-7-Isojasmonic acid CoA + Acetyl-CoA <=> CoA + 3-Oxo-OPC4-CoA (R07899, EC 2.3.1.16). Catalysed by acetyl-CoA acyltransferase: K6T36_07835.

Name of this pathway: alpha-Linolenic acid metabolism - Halobaculum roseum
KEGG pathway hre00592
Class: Metabolism > Lipid metabolism
